Organism: Flavobacterium noncentrifugens. Proteins placed by automatic annotation (unreviewed entries).

Sub-pathway: (S)-tetrahydrodipicolinate from L-aspartate
Step 1 of 4: aspartate kinase (EC 2.7.2.4). Genes: SAMN04487935_0449 (A0A1G8S8G3)
  L-aspartate + ATP = 4-phospho-L-aspartate + ADP [RHEA:23776]
Step 1 of 4: aspartate kinase (EC 2.7.2.4); homoserine dehydrogenase (EC 1.1.1.3). Genes: SAMN04487935_2806 (A0A1G8ZZ49)
  L-aspartate + ATP = 4-phospho-L-aspartate + ADP [RHEA:23776]
  L-homoserine + NAD(+) = L-aspartate 4-semialdehyde + NADH + H(+) [RHEA:15757]
  L-homoserine + NADP(+) = L-aspartate 4-semialdehyde + NADPH + H(+) [RHEA:15761]
Step 2 of 4: aspartate-semialdehyde dehydrogenase (EC 1.2.1.11). Genes: asd (SAMN04487935_0466, A0A1G8S9X1)
  L-aspartate 4-semialdehyde + phosphate + NADP(+) = 4-phospho-L-aspartate + NADPH + H(+) [RHEA:24284]
Step 3 of 4: 4-hydroxy-tetrahydrodipicolinate synthase (EC 4.3.3.7). Genes: dapA (SAMN04487935_1746, A0A1G8WC46)
  L-aspartate 4-semialdehyde + pyruvate = (2S,4S)-4-hydroxy-2,3,4,5-tetrahydrodipicolinate + H2O + H(+) [RHEA:34171]
Step 4 of 4: 4-hydroxy-tetrahydrodipicolinate reductase (EC 1.17.1.8). Genes: dapB (SAMN04487935_1348, A0A1G8VGN3)
  (S)-2,3,4,5-tetrahydrodipicolinate + NADP(+) + H2O = (2S,4S)-4-hydroxy-2,3,4,5-tetrahydrodipicolinate + NADPH + H(+) [RHEA:35331]
  (S)-2,3,4,5-tetrahydrodipicolinate + NAD(+) + H2O = (2S,4S)-4-hydroxy-2,3,4,5-tetrahydrodipicolinate + NADH + H(+) [RHEA:35323]

Sub-pathway: DL-2,6-diaminopimelate from LL-2,6-diaminopimelate
Step 1 of 1: diaminopimelate epimerase (EC 5.1.1.7). Genes: dapF (SAMN04487935_3617, A0A1G9CR34)
  (2S,6S)-2,6-diaminopimelate = meso-2,6-diaminopimelate [RHEA:15393]

Sub-pathway: L-lysine from DL-2,6-diaminopimelate
Step 1 of 1: diaminopimelate decarboxylase (EC 4.1.1.20). Genes: lysA (SAMN04487935_2444, A0A1G8YR72)
  meso-2,6-diaminopimelate + H(+) = L-lysine + CO2 [RHEA:15101]

Pathway: L-lysine biosynthesis via DAP pathway (amino-acid biosynthesis) in Flavobacterium noncentrifugens.
